# Mycobacterium novum JCM 6391

Carbohydrate-active enzymes of this genome, by CAZy family (locus or protein name [GenBank protein]).
Taxonomy ID: 2492438
Lineage: cellular organisms; Bacteria; Bacillati; Actinomycetota; Actinomycetes; Mycobacteriales; Mycobacteriaceae; Mycobacterium
Glycoside Hydrolases (GH) in 43 proteins; GlycosylTransferases (GT) in 34 proteins; Carbohydrate Esterases (CE) in 17 proteins; Carbohydrate-Binding Modules (CBM) in 7 proteins

GH3
  MNVM_16010 [BBX12520.1]
GH5
  MNVM_36660 (fragment) [BBX14585.1]
  MNVM_20330 [BBX12952.1]
  MNVM_09580 [BBX11877.1]
  MNVM_02680 [BBX11187.1]
  MNVM_24980 [BBX13417.1]
  MNVM_36650 (fragment) [BBX14584.1]
  MNVM_09570 [BBX11876.1]
GH6
  MNVM_34030 (Cela1) [BBX14322.1]
GH13
  MNVM_23330 (Glge_2) [BBX13252.1]
  MNVM_05270 (Glge_1) [BBX11446.1]
  MNVM_23360 (TreS) [BBX13255.1]
  MNVM_04550 (AglA) [BBX11374.1]
  MNVM_05290 (fragment) [BBX11448.1]
  MNVM_23390 (TreY) [BBX13258.1]
GH15
  MNVM_22330 [BBX13152.1]
  MNVM_03820 [BBX11301.1]
  MNVM_29670 [BBX13886.1]
GH16
  MNVM_15020 [BBX12421.1]
  MNVM_15030 [BBX12422.1]
GH38
  MNVM_11610 [BBX12080.1]
GH57
  MNVM_32970 [BBX14216.1]
GH65
  MNVM_28500 [BBX13769.1]
GH76
  MNVM_14660 [BBX12385.1]
GH77
  MNVM_23370 (MalQ) [BBX13256.1]
GH178
  MNVM_30720 [BBX13991.1]
GH183
  MNVM_05730 [BBX11492.1]
  MNVM_17530 [BBX12672.1]
  MNVM_22100 [BBX13129.1]
GHnc
  MNVM_08530 (LpqU) [BBX11772.1]
  MNVM_40330 [BBX14952.1]
  MNVM_36970 [BBX14616.1]
  MNVM_06330 [BBX11552.1]
  MNVM_03700 [BBX11289.1]
  MNVM_04350 [BBX11354.1]
  MNVM_05040 [BBX11423.1]
  MNVM_19480 [BBX12867.1]
  MNVM_18930 [BBX12812.1]
GT1
  MNVM_35600 [BBX14479.1]
GT2
  MNVM_39500 (Ppm1) [BBX14869.1]
  MNVM_27280 (MftF) [BBX13647.1]
  MNVM_22840 [BBX13203.1]
  MNVM_21080 (Glft1) [BBX13027.1]
  MNVM_30530 (WbbL) [BBX13972.1]
  MNVM_20580 (Glft2) [BBX12977.1]
GT4
  MNVM_06460 (GlgA) [BBX11565.1]
  MNVM_01560 (PimB) [BBX11075.1]
  MNVM_36570 (PimA) [BBX14576.1]
  MNVM_32960 [BBX14215.1]
  MNVM_29870 [BBX13906.1]
  MNVM_30740 [BBX13993.1]
  MNVM_13460 (MshA) [BBX12265.1]
  MNVM_16260 [BBX12545.1]
GT20
  MNVM_24590 (OtsA) [BBX13378.1]
GT28
  MNVM_01280 (MurG) [BBX11047.1]
GT35
  MNVM_05260 (GlgP) [BBX11445.1]
GT39
  MNVM_08850 (PmT) [BBX11804.1]
GT51
  MNVM_18610 (Pona1_2) [BBX12780.1]
  MNVM_18600 (Pona1_1) [BBX12779.1]
  MNVM_22380 (Pona2) [BBX13157.1]
GT53
  MNVM_20810 (EmbC) [BBX13000.1]
  MNVM_20780 (EmbB) [BBX12997.1]
  MNVM_20790 (EmbA) [BBX12998.1]
GT81
  MNVM_06500 (GpgS) [BBX11569.1]
GT83
  MNVM_00580 [BBX10977.1]
GT85
  MNVM_20830 (AftA) [BBX13002.1]
GT87
  MNVM_01490 [BBX11068.1]
  MNVM_06890 (PimE) [BBX11608.1]
GT89
  MNVM_20610 (AftB) [BBX12980.1]
GT119
  MNVM_01290 (FtsW) [BBX11048.1]
  MNVM_18070 (RodA) [BBX12726.1]
GTnc
  MNVM_29860 [BBX13905.1]
CE1
  MNVM_20020 (FbpC) [BBX12921.1]
  MNVM_29820 (Fbpb_1) [BBX13901.1]
  MNVM_20630 (Mpt51) [BBX12982.1]
  MNVM_40800 (Fbpb_2) [BBX14999.1]
  MNVM_20620 (FbpA) [BBX12981.1]
CE4
  MNVM_07910 [BBX11710.1]
CE5
  MNVM_27970 (Cut3) [BBX13716.1]
  MNVM_27960 (Cut4) [BBX13715.1]
  MNVM_02570 [BBX11176.1]
  MNVM_31860 [BBX14105.1]
  MNVM_02580 [BBX11177.1]
  MNVM_02750 (Cut2) [BBX11194.1]
  MNVM_29830 [BBX13902.1]
  MNVM_29690 (Cut1) [BBX13888.1]
CE9
  MNVM_29160 (NagA) [BBX13835.1]
CE14
  MNVM_06760 (MshB) [BBX11595.1]
  MNVM_08090 (McA) [BBX11728.1]
CBM2
  MNVM_40170 [BBX14936.1]
CBM48+GH13
  MNVM_05280 [BBX11447.1]
  MNVM_23380 (Glgx_1) [BBX13257.1]
  MNVM_23340 (GlgB) [BBX13253.1]
  MNVM_23400 (TreZ) [BBX13259.1]
  MNVM_38850 (Glgx_2) [BBX14804.1]
CBM50
  MNVM_41430 [BBX15062.1]